Amino acid metabolism > degradation > proline > delta-1-pyrroline-5-carboxylate dehydrogenase
Carica papaya, MapMan bin assignment (PLAZA 5.0)

Identifier: 4.2.3.2
Parent bin: Amino acid metabolism > degradation > proline

Genes assigned to this bin (1):
- Cpa.g.sc17.219
